Organism: Maribacter luteus. Proteins placed by automatic annotation (unreviewed entries).

Sub-pathway: CTP from cytidine
Step 1 of 3: uridine/cytidine kinase (EC 2.7.1.48). Genes: GJ691_06650 (A0A6I2MNL7)
  uridine + ATP = UMP + ADP + H(+) [RHEA:16825]
  cytidine + ATP = CMP + ADP + H(+) [RHEA:24674]

Pathway: CTP biosynthesis via salvage pathway (pyrimidine metabolism) in Maribacter luteus.
